A KEGG organism pathway
Organism: Selenomonas sputigena (Prokaryotes > Bacteria > other Bacillota > Selenomonas)
Derived from the reference map by orthology, which does not show that the pathway is active here.

[Reactions]
* 4-Hydroxy-2-oxopentanoate => Acetaldehyde. Acetaldehyde + Pyruvate <=> 4-Hydroxy-2-oxopentanoate (R00750, EC 4.1.3.39). Catalysed by 4-hydroxy 2-oxovalerate aldolase: Selsp_0535.
* Phenylacetic acid => Phenylacetyl-CoA. ATP + Phenylacetic acid + CoA <=> AMP + Diphosphate + Phenylacetyl-CoA (R02539, EC 6.2.1.30). Catalysed by phenylacetate-CoA ligase: Selsp_1197.
* Phenylpyruvate <=> L-Phenylalanine. L-Phenylalanine + 2-Oxoglutarate <=> Phenylpyruvate + L-Glutamate (R00694, EC 2.6.1.1, 2.6.1.9). Catalysed by histidinol-phosphate aminotransferase: Selsp_0300; aspartate aminotransferase: Selsp_1299.
* D-Phenylalanine <=> Phenylpyruvate. D-Phenylalanine + 2-Oxoglutarate <=> Phenylpyruvate + D-Glutamate (R01582, EC 2.6.1.21). Catalysed by D-alanine transaminase: Selsp_0990.

The pathway described above: Phenylalanine metabolism - Selenomonas sputigena
KEGG pathway ssg00360
Class: Metabolism > Amino acid metabolism
